Organism: Fischerella thermalis JSC-11. Proteins placed by automatic annotation (unreviewed entries).

Sub-pathway: phenylpyruvate from prephenate
Step 1 of 1: prephenate dehydratase (EC 4.2.1.51). Genes: pheA (FJSC11DRAFT_1502, G6FRK5)
  prephenate + H(+) = 3-phenylpyruvate + CO2 + H2O [RHEA:21648]

Pathway: L-phenylalanine biosynthesis (amino-acid biosynthesis) in Fischerella thermalis JSC-11.
